One subsystem of Paraburkholderia_fungorum_MAG_02_testmultiplegenomes (TheMEMOLab/SalmonMicrobialGenomeAtlas_SMGA), a genome-scale metabolic model of Paraburkholderia fungorum: 95 reactions and 82 genes (part 2 of 2).

- H+ + trans-Hexadec-2-enoyl-CoA + NADH -> NAD+ + Palmitoyl-CoA (n-C16:0CoA) in the cytosol. acyl-CoA dehydrogenase (hexadecanoyl-CoA), irreversible, encoded by Paraburkholderia_fungorum_MAG_02__testmultiplegenomes.RAST.CDS.5986.
- (S)-3-Hydroxyhexadecanoyl-CoA <-> H2O + trans-Hexadec-2-enoyl-CoA in the cytosol. 3-hydroxyacyl-CoA dehydratase (3-hydroxyhexadecanoyl-CoA) (EC 4.2.1.17, 4.2.1.74), encoded by (Paraburkholderia_fungorum_MAG_02__testmultiplegenomes.RAST.CDS.3966 or Paraburkholderia_fungorum_MAG_02__testmultiplegenomes.RAST.CDS.4394 or Paraburkholderia_fungorum_MAG_02__testmultiplegenomes.RAST.CDS.5062 or Paraburkholderia_fungorum_MAG_02__testmultiplegenomes.RAST.CDS.4398 or Paraburkholderia_fungorum_MAG_02__testmultiplegenomes.RAST.CDS.1052 or Paraburkholderia_fungorum_MAG_02__testmultiplegenomes.RAST.CDS.5200 or Paraburkholderia_fungorum_MAG_02__testmultiplegenomes.RAST.CDS.6952 or Paraburkholderia_fungorum_MAG_02__testmultiplegenomes.RAST.CDS.3981 or Paraburkholderia_fungorum_MAG_02__testmultiplegenomes.RAST.CDS.6189 or Paraburkholderia_fungorum_MAG_02__testmultiplegenomes.RAST.CDS.6139 or Paraburkholderia_fungorum_MAG_02__testmultiplegenomes.RAST.CDS.8657 or Paraburkholderia_fungorum_MAG_02__testmultiplegenomes.RAST.CDS.6000 or Paraburkholderia_fungorum_MAG_02__testmultiplegenomes.RAST.CDS.3670 or Paraburkholderia_fungorum_MAG_02__testmultiplegenomes.RAST.CDS.952 or Paraburkholderia_fungorum_MAG_02__testmultiplegenomes.RAST.CDS.5985 or Paraburkholderia_fungorum_MAG_02__testmultiplegenomes.RAST.CDS.2586) or Paraburkholderia_fungorum_MAG_02__testmultiplegenomes.RAST.CDS.7261.
- ATP + CoA + Hexadecenoate (n-C16:1) <-> AMP + Hexadecenoyl-CoA (n-C16:1CoA) + Diphosphate in the cytosol. Fatty-Acid- Coenzyme A Ligase (Hexadecenoate), encoded by Paraburkholderia_fungorum_MAG_02__testmultiplegenomes.RAST.CDS.6949 or Paraburkholderia_fungorum_MAG_02__testmultiplegenomes.RAST.CDS.5037 or Paraburkholderia_fungorum_MAG_02__testmultiplegenomes.RAST.CDS.6953 or Paraburkholderia_fungorum_MAG_02__testmultiplegenomes.RAST.CDS.6362 or Paraburkholderia_fungorum_MAG_02__testmultiplegenomes.RAST.CDS.4393 or Paraburkholderia_fungorum_MAG_02__testmultiplegenomes.RAST.CDS.5447 or Paraburkholderia_fungorum_MAG_02__testmultiplegenomes.RAST.CDS.6138 or Paraburkholderia_fungorum_MAG_02__testmultiplegenomes.RAST.CDS.4779 or Paraburkholderia_fungorum_MAG_02__testmultiplegenomes.RAST.CDS.2070 or Paraburkholderia_fungorum_MAG_02__testmultiplegenomes.RAST.CDS.5891 or Paraburkholderia_fungorum_MAG_02__testmultiplegenomes.RAST.CDS.6943 or Paraburkholderia_fungorum_MAG_02__testmultiplegenomes.RAST.CDS.5796 or Paraburkholderia_fungorum_MAG_02__testmultiplegenomes.RAST.CDS.3970 or Paraburkholderia_fungorum_MAG_02__testmultiplegenomes.RAST.CDS.1480 or Paraburkholderia_fungorum_MAG_02__testmultiplegenomes.RAST.CDS.8204 or Paraburkholderia_fungorum_MAG_02__testmultiplegenomes.RAST.CDS.2180 or Paraburkholderia_fungorum_MAG_02__testmultiplegenomes.RAST.CDS.6183 or Paraburkholderia_fungorum_MAG_02__testmultiplegenomes.RAST.CDS.3387 or Paraburkholderia_fungorum_MAG_02__testmultiplegenomes.RAST.CDS.5966.
- ATP + CoA + octadecanoate (n-C18:0) -> AMP + Diphosphate + Stearoyl-CoA (n-C18:0CoA) in the cytosol. C180 Fatty Acid Activation, encoded by Paraburkholderia_fungorum_MAG_02__testmultiplegenomes.RAST.CDS.4779 or Paraburkholderia_fungorum_MAG_02__testmultiplegenomes.RAST.CDS.5447 or Paraburkholderia_fungorum_MAG_02__testmultiplegenomes.RAST.CDS.6138 or Paraburkholderia_fungorum_MAG_02__testmultiplegenomes.RAST.CDS.4393 or Paraburkholderia_fungorum_MAG_02__testmultiplegenomes.RAST.CDS.6362 or Paraburkholderia_fungorum_MAG_02__testmultiplegenomes.RAST.CDS.6953 or Paraburkholderia_fungorum_MAG_02__testmultiplegenomes.RAST.CDS.5037 or Paraburkholderia_fungorum_MAG_02__testmultiplegenomes.RAST.CDS.6949 or Paraburkholderia_fungorum_MAG_02__testmultiplegenomes.RAST.CDS.5796 or Paraburkholderia_fungorum_MAG_02__testmultiplegenomes.RAST.CDS.6943 or Paraburkholderia_fungorum_MAG_02__testmultiplegenomes.RAST.CDS.5891 or Paraburkholderia_fungorum_MAG_02__testmultiplegenomes.RAST.CDS.2070 or Paraburkholderia_fungorum_MAG_02__testmultiplegenomes.RAST.CDS.6183 or Paraburkholderia_fungorum_MAG_02__testmultiplegenomes.RAST.CDS.8204 or Paraburkholderia_fungorum_MAG_02__testmultiplegenomes.RAST.CDS.2180 or Paraburkholderia_fungorum_MAG_02__testmultiplegenomes.RAST.CDS.1480 or Paraburkholderia_fungorum_MAG_02__testmultiplegenomes.RAST.CDS.3970 or Paraburkholderia_fungorum_MAG_02__testmultiplegenomes.RAST.CDS.5966 or Paraburkholderia_fungorum_MAG_02__testmultiplegenomes.RAST.CDS.3387.
- ATP + CoA + octadecenoate (n-C18:1) -> AMP + Octadecenoyl-CoA (n-C18:1CoA) + Diphosphate in the cytosol. C181 Fatty Acid Activation, encoded by Paraburkholderia_fungorum_MAG_02__testmultiplegenomes.RAST.CDS.3970 or Paraburkholderia_fungorum_MAG_02__testmultiplegenomes.RAST.CDS.1480 or Paraburkholderia_fungorum_MAG_02__testmultiplegenomes.RAST.CDS.2180 or Paraburkholderia_fungorum_MAG_02__testmultiplegenomes.RAST.CDS.8204 or Paraburkholderia_fungorum_MAG_02__testmultiplegenomes.RAST.CDS.6183 or Paraburkholderia_fungorum_MAG_02__testmultiplegenomes.RAST.CDS.3387 or Paraburkholderia_fungorum_MAG_02__testmultiplegenomes.RAST.CDS.5966 or Paraburkholderia_fungorum_MAG_02__testmultiplegenomes.RAST.CDS.5037 or Paraburkholderia_fungorum_MAG_02__testmultiplegenomes.RAST.CDS.6949 or Paraburkholderia_fungorum_MAG_02__testmultiplegenomes.RAST.CDS.6953 or Paraburkholderia_fungorum_MAG_02__testmultiplegenomes.RAST.CDS.6362 or Paraburkholderia_fungorum_MAG_02__testmultiplegenomes.RAST.CDS.4393 or Paraburkholderia_fungorum_MAG_02__testmultiplegenomes.RAST.CDS.5447 or Paraburkholderia_fungorum_MAG_02__testmultiplegenomes.RAST.CDS.6138 or Paraburkholderia_fungorum_MAG_02__testmultiplegenomes.RAST.CDS.4779 or Paraburkholderia_fungorum_MAG_02__testmultiplegenomes.RAST.CDS.2070 or Paraburkholderia_fungorum_MAG_02__testmultiplegenomes.RAST.CDS.5891 or Paraburkholderia_fungorum_MAG_02__testmultiplegenomes.RAST.CDS.6943 or Paraburkholderia_fungorum_MAG_02__testmultiplegenomes.RAST.CDS.5796.
- ATP + CoA + Fatty acid (Anteiso-C15:0) <-> fa4coa,Anteiso-C15:0 CoA Anteisopentadecanoyl-CoA + AMP + Diphosphate in the cytosol. fatty-acid--CoA ligase (ANTEISO15), encoded by Paraburkholderia_fungorum_MAG_02__testmultiplegenomes.RAST.CDS.6362 or Paraburkholderia_fungorum_MAG_02__testmultiplegenomes.RAST.CDS.6953 or Paraburkholderia_fungorum_MAG_02__testmultiplegenomes.RAST.CDS.5037 or Paraburkholderia_fungorum_MAG_02__testmultiplegenomes.RAST.CDS.6949 or Paraburkholderia_fungorum_MAG_02__testmultiplegenomes.RAST.CDS.4779 or Paraburkholderia_fungorum_MAG_02__testmultiplegenomes.RAST.CDS.5447 or Paraburkholderia_fungorum_MAG_02__testmultiplegenomes.RAST.CDS.6138 or Paraburkholderia_fungorum_MAG_02__testmultiplegenomes.RAST.CDS.4393 or Paraburkholderia_fungorum_MAG_02__testmultiplegenomes.RAST.CDS.5891 or Paraburkholderia_fungorum_MAG_02__testmultiplegenomes.RAST.CDS.2070 or Paraburkholderia_fungorum_MAG_02__testmultiplegenomes.RAST.CDS.5796 or Paraburkholderia_fungorum_MAG_02__testmultiplegenomes.RAST.CDS.6943 or Paraburkholderia_fungorum_MAG_02__testmultiplegenomes.RAST.CDS.8204 or Paraburkholderia_fungorum_MAG_02__testmultiplegenomes.RAST.CDS.2180 or Paraburkholderia_fungorum_MAG_02__testmultiplegenomes.RAST.CDS.3970 or Paraburkholderia_fungorum_MAG_02__testmultiplegenomes.RAST.CDS.1480 or Paraburkholderia_fungorum_MAG_02__testmultiplegenomes.RAST.CDS.6183 or Paraburkholderia_fungorum_MAG_02__testmultiplegenomes.RAST.CDS.3387 or Paraburkholderia_fungorum_MAG_02__testmultiplegenomes.RAST.CDS.5966.
- ATP + CoA + Fatty acid (Anteiso-C17:0) <-> fa12coa,Anteiso-C17:0 CoA Anteisoheptadecanoyl-CoA + AMP + Diphosphate in the cytosol. fatty-acid--CoA ligase (ANTEISO17), encoded by Paraburkholderia_fungorum_MAG_02__testmultiplegenomes.RAST.CDS.5891 or Paraburkholderia_fungorum_MAG_02__testmultiplegenomes.RAST.CDS.2070 or Paraburkholderia_fungorum_MAG_02__testmultiplegenomes.RAST.CDS.5796 or Paraburkholderia_fungorum_MAG_02__testmultiplegenomes.RAST.CDS.6943 or Paraburkholderia_fungorum_MAG_02__testmultiplegenomes.RAST.CDS.6953 or Paraburkholderia_fungorum_MAG_02__testmultiplegenomes.RAST.CDS.5037 or Paraburkholderia_fungorum_MAG_02__testmultiplegenomes.RAST.CDS.6949 or Paraburkholderia_fungorum_MAG_02__testmultiplegenomes.RAST.CDS.6362 or Paraburkholderia_fungorum_MAG_02__testmultiplegenomes.RAST.CDS.4393 or Paraburkholderia_fungorum_MAG_02__testmultiplegenomes.RAST.CDS.4779 or Paraburkholderia_fungorum_MAG_02__testmultiplegenomes.RAST.CDS.6138 or Paraburkholderia_fungorum_MAG_02__testmultiplegenomes.RAST.CDS.5447 or Paraburkholderia_fungorum_MAG_02__testmultiplegenomes.RAST.CDS.3387 or Paraburkholderia_fungorum_MAG_02__testmultiplegenomes.RAST.CDS.5966 or Paraburkholderia_fungorum_MAG_02__testmultiplegenomes.RAST.CDS.1480 or Paraburkholderia_fungorum_MAG_02__testmultiplegenomes.RAST.CDS.3970 or Paraburkholderia_fungorum_MAG_02__testmultiplegenomes.RAST.CDS.2180 or Paraburkholderia_fungorum_MAG_02__testmultiplegenomes.RAST.CDS.8204 or Paraburkholderia_fungorum_MAG_02__testmultiplegenomes.RAST.CDS.6183.
- ATP + CoA + Fatty acid (Iso-C14:0) <-> AMP + fa1coa,Iso-C14:0 CoA Isotetradecanoyl-CoA + Diphosphate in the cytosol. fatty-acid--CoA ligase (ISO14), encoded by Paraburkholderia_fungorum_MAG_02__testmultiplegenomes.RAST.CDS.4779 or Paraburkholderia_fungorum_MAG_02__testmultiplegenomes.RAST.CDS.6138 or Paraburkholderia_fungorum_MAG_02__testmultiplegenomes.RAST.CDS.5447 or Paraburkholderia_fungorum_MAG_02__testmultiplegenomes.RAST.CDS.4393 or Paraburkholderia_fungorum_MAG_02__testmultiplegenomes.RAST.CDS.6362 or Paraburkholderia_fungorum_MAG_02__testmultiplegenomes.RAST.CDS.6953 or Paraburkholderia_fungorum_MAG_02__testmultiplegenomes.RAST.CDS.6949 or Paraburkholderia_fungorum_MAG_02__testmultiplegenomes.RAST.CDS.5037 or Paraburkholderia_fungorum_MAG_02__testmultiplegenomes.RAST.CDS.5796 or Paraburkholderia_fungorum_MAG_02__testmultiplegenomes.RAST.CDS.6943 or Paraburkholderia_fungorum_MAG_02__testmultiplegenomes.RAST.CDS.5891 or Paraburkholderia_fungorum_MAG_02__testmultiplegenomes.RAST.CDS.2070 or Paraburkholderia_fungorum_MAG_02__testmultiplegenomes.RAST.CDS.6183 or Paraburkholderia_fungorum_MAG_02__testmultiplegenomes.RAST.CDS.8204 or Paraburkholderia_fungorum_MAG_02__testmultiplegenomes.RAST.CDS.2180 or Paraburkholderia_fungorum_MAG_02__testmultiplegenomes.RAST.CDS.1480 or Paraburkholderia_fungorum_MAG_02__testmultiplegenomes.RAST.CDS.3970 or Paraburkholderia_fungorum_MAG_02__testmultiplegenomes.RAST.CDS.5966 or Paraburkholderia_fungorum_MAG_02__testmultiplegenomes.RAST.CDS.3387.
- ATP + CoA + Fatty acid (Iso-C15:0) <-> AMP + fa3coa,Iso-C15:0 CoA Isopentadecanoyl-CoA + Diphosphate in the cytosol. fatty-acid--CoA ligase (ISO15), encoded by Paraburkholderia_fungorum_MAG_02__testmultiplegenomes.RAST.CDS.5891 or Paraburkholderia_fungorum_MAG_02__testmultiplegenomes.RAST.CDS.2070 or Paraburkholderia_fungorum_MAG_02__testmultiplegenomes.RAST.CDS.5796 or Paraburkholderia_fungorum_MAG_02__testmultiplegenomes.RAST.CDS.6943 or Paraburkholderia_fungorum_MAG_02__testmultiplegenomes.RAST.CDS.6362 or Paraburkholderia_fungorum_MAG_02__testmultiplegenomes.RAST.CDS.6953 or Paraburkholderia_fungorum_MAG_02__testmultiplegenomes.RAST.CDS.5037 or Paraburkholderia_fungorum_MAG_02__testmultiplegenomes.RAST.CDS.6949 or Paraburkholderia_fungorum_MAG_02__testmultiplegenomes.RAST.CDS.4779 or Paraburkholderia_fungorum_MAG_02__testmultiplegenomes.RAST.CDS.6138 or Paraburkholderia_fungorum_MAG_02__testmultiplegenomes.RAST.CDS.5447 or Paraburkholderia_fungorum_MAG_02__testmultiplegenomes.RAST.CDS.4393 or Paraburkholderia_fungorum_MAG_02__testmultiplegenomes.RAST.CDS.3387 or Paraburkholderia_fungorum_MAG_02__testmultiplegenomes.RAST.CDS.5966 or Paraburkholderia_fungorum_MAG_02__testmultiplegenomes.RAST.CDS.2180 or Paraburkholderia_fungorum_MAG_02__testmultiplegenomes.RAST.CDS.8204 or Paraburkholderia_fungorum_MAG_02__testmultiplegenomes.RAST.CDS.3970 or Paraburkholderia_fungorum_MAG_02__testmultiplegenomes.RAST.CDS.1480 or Paraburkholderia_fungorum_MAG_02__testmultiplegenomes.RAST.CDS.6183.
- ATP + CoA + Fatty acid (iso-C16:0) <-> AMP + fa6coa,Iso-C16:0 CoA Isohexadecanoyl-CoA + Diphosphate in the cytosol. fatty-acid--CoA ligase (ISO16), encoded by Paraburkholderia_fungorum_MAG_02__testmultiplegenomes.RAST.CDS.3387 or Paraburkholderia_fungorum_MAG_02__testmultiplegenomes.RAST.CDS.5966 or Paraburkholderia_fungorum_MAG_02__testmultiplegenomes.RAST.CDS.8204 or Paraburkholderia_fungorum_MAG_02__testmultiplegenomes.RAST.CDS.2180 or Paraburkholderia_fungorum_MAG_02__testmultiplegenomes.RAST.CDS.3970 or Paraburkholderia_fungorum_MAG_02__testmultiplegenomes.RAST.CDS.1480 or Paraburkholderia_fungorum_MAG_02__testmultiplegenomes.RAST.CDS.6183 or Paraburkholderia_fungorum_MAG_02__testmultiplegenomes.RAST.CDS.5891 or Paraburkholderia_fungorum_MAG_02__testmultiplegenomes.RAST.CDS.2070 or Paraburkholderia_fungorum_MAG_02__testmultiplegenomes.RAST.CDS.5796 or Paraburkholderia_fungorum_MAG_02__testmultiplegenomes.RAST.CDS.6943 or Paraburkholderia_fungorum_MAG_02__testmultiplegenomes.RAST.CDS.6362 or Paraburkholderia_fungorum_MAG_02__testmultiplegenomes.RAST.CDS.6953 or Paraburkholderia_fungorum_MAG_02__testmultiplegenomes.RAST.CDS.5037 or Paraburkholderia_fungorum_MAG_02__testmultiplegenomes.RAST.CDS.6949 or Paraburkholderia_fungorum_MAG_02__testmultiplegenomes.RAST.CDS.4779 or Paraburkholderia_fungorum_MAG_02__testmultiplegenomes.RAST.CDS.5447 or Paraburkholderia_fungorum_MAG_02__testmultiplegenomes.RAST.CDS.6138 or Paraburkholderia_fungorum_MAG_02__testmultiplegenomes.RAST.CDS.4393.
- ATP + CoA + Fatty acid (Iso-C17:0) <-> AMP + fa11coa, Iso-C17:0 CoA Isoheptadecanoyl-CoA + Diphosphate in the cytosol. fatty-acid--CoA ligase (ISO17), encoded by Paraburkholderia_fungorum_MAG_02__testmultiplegenomes.RAST.CDS.6953 or Paraburkholderia_fungorum_MAG_02__testmultiplegenomes.RAST.CDS.6949 or Paraburkholderia_fungorum_MAG_02__testmultiplegenomes.RAST.CDS.5037 or Paraburkholderia_fungorum_MAG_02__testmultiplegenomes.RAST.CDS.6362 or Paraburkholderia_fungorum_MAG_02__testmultiplegenomes.RAST.CDS.4393 or Paraburkholderia_fungorum_MAG_02__testmultiplegenomes.RAST.CDS.4779 or Paraburkholderia_fungorum_MAG_02__testmultiplegenomes.RAST.CDS.5447 or Paraburkholderia_fungorum_MAG_02__testmultiplegenomes.RAST.CDS.6138 or Paraburkholderia_fungorum_MAG_02__testmultiplegenomes.RAST.CDS.5891 or Paraburkholderia_fungorum_MAG_02__testmultiplegenomes.RAST.CDS.2070 or Paraburkholderia_fungorum_MAG_02__testmultiplegenomes.RAST.CDS.5796 or Paraburkholderia_fungorum_MAG_02__testmultiplegenomes.RAST.CDS.6943 or Paraburkholderia_fungorum_MAG_02__testmultiplegenomes.RAST.CDS.3970 or Paraburkholderia_fungorum_MAG_02__testmultiplegenomes.RAST.CDS.1480 or Paraburkholderia_fungorum_MAG_02__testmultiplegenomes.RAST.CDS.2180 or Paraburkholderia_fungorum_MAG_02__testmultiplegenomes.RAST.CDS.8204 or Paraburkholderia_fungorum_MAG_02__testmultiplegenomes.RAST.CDS.6183 or Paraburkholderia_fungorum_MAG_02__testmultiplegenomes.RAST.CDS.3387 or Paraburkholderia_fungorum_MAG_02__testmultiplegenomes.RAST.CDS.5966.
- Acetoacetyl-CoA + H+ + NADH <-> (S)-3-hydroxybutanoyl-CoA(4-) + NAD+ in the cytosol. 3-hydroxyacyl-CoA dehydrogenase (acetoacetyl-CoA) (EC 1.1.1.35), encoded by (Paraburkholderia_fungorum_MAG_02__testmultiplegenomes.RAST.CDS.6136 or Paraburkholderia_fungorum_MAG_02__testmultiplegenomes.RAST.CDS.5970 or Paraburkholderia_fungorum_MAG_02__testmultiplegenomes.RAST.CDS.2586 or Paraburkholderia_fungorum_MAG_02__testmultiplegenomes.RAST.CDS.4423 or Paraburkholderia_fungorum_MAG_02__testmultiplegenomes.RAST.CDS.1052 or Paraburkholderia_fungorum_MAG_02__testmultiplegenomes.RAST.CDS.3727) or (Paraburkholderia_fungorum_MAG_02__testmultiplegenomes.RAST.CDS.3966 or Paraburkholderia_fungorum_MAG_02__testmultiplegenomes.RAST.CDS.5062 or Paraburkholderia_fungorum_MAG_02__testmultiplegenomes.RAST.CDS.4394 or Paraburkholderia_fungorum_MAG_02__testmultiplegenomes.RAST.CDS.1052 or Paraburkholderia_fungorum_MAG_02__testmultiplegenomes.RAST.CDS.6952 or Paraburkholderia_fungorum_MAG_02__testmultiplegenomes.RAST.CDS.5200 or Paraburkholderia_fungorum_MAG_02__testmultiplegenomes.RAST.CDS.4398 or Paraburkholderia_fungorum_MAG_02__testmultiplegenomes.RAST.CDS.3981 or Paraburkholderia_fungorum_MAG_02__testmultiplegenomes.RAST.CDS.6189 or Paraburkholderia_fungorum_MAG_02__testmultiplegenomes.RAST.CDS.8657 or Paraburkholderia_fungorum_MAG_02__testmultiplegenomes.RAST.CDS.6139 or Paraburkholderia_fungorum_MAG_02__testmultiplegenomes.RAST.CDS.6000 or Paraburkholderia_fungorum_MAG_02__testmultiplegenomes.RAST.CDS.3670 or Paraburkholderia_fungorum_MAG_02__testmultiplegenomes.RAST.CDS.952 or Paraburkholderia_fungorum_MAG_02__testmultiplegenomes.RAST.CDS.2586 or Paraburkholderia_fungorum_MAG_02__testmultiplegenomes.RAST.CDS.5985) or Paraburkholderia_fungorum_MAG_02__testmultiplegenomes.RAST.CDS.5064.
- (S)-3-hydroxybutanoyl-CoA(4-) <-> crotonoyl-CoA(4-) + H2O in the cytosol. 3-hydroxyacyl-CoA dehydratase (3-hydroxybutanoyl-CoA) (EC 4.2.1.150, 4.2.1.17, 4.2.1.55), encoded by (Paraburkholderia_fungorum_MAG_02__testmultiplegenomes.RAST.CDS.6000 or Paraburkholderia_fungorum_MAG_02__testmultiplegenomes.RAST.CDS.3670 or Paraburkholderia_fungorum_MAG_02__testmultiplegenomes.RAST.CDS.952 or Paraburkholderia_fungorum_MAG_02__testmultiplegenomes.RAST.CDS.2586 or Paraburkholderia_fungorum_MAG_02__testmultiplegenomes.RAST.CDS.5985 or Paraburkholderia_fungorum_MAG_02__testmultiplegenomes.RAST.CDS.1052 or Paraburkholderia_fungorum_MAG_02__testmultiplegenomes.RAST.CDS.5200 or Paraburkholderia_fungorum_MAG_02__testmultiplegenomes.RAST.CDS.6952 or Paraburkholderia_fungorum_MAG_02__testmultiplegenomes.RAST.CDS.4398 or Paraburkholderia_fungorum_MAG_02__testmultiplegenomes.RAST.CDS.6189 or Paraburkholderia_fungorum_MAG_02__testmultiplegenomes.RAST.CDS.3981 or Paraburkholderia_fungorum_MAG_02__testmultiplegenomes.RAST.CDS.8657 or Paraburkholderia_fungorum_MAG_02__testmultiplegenomes.RAST.CDS.6139 or Paraburkholderia_fungorum_MAG_02__testmultiplegenomes.RAST.CDS.5062 or Paraburkholderia_fungorum_MAG_02__testmultiplegenomes.RAST.CDS.4394 or Paraburkholderia_fungorum_MAG_02__testmultiplegenomes.RAST.CDS.3966) or Paraburkholderia_fungorum_MAG_02__testmultiplegenomes.RAST.CDS.7261.
- 3-Oxohexanoyl-CoA + H+ + NADH <-> (S)-3-Hydroxyhexanoyl-CoA + NAD+ in the cytosol. 3-hydroxyacyl-CoA dehydrogenase (3-oxohexanoyl-CoA) (EC 1.1.1.211, 1.1.1.35), encoded by (Paraburkholderia_fungorum_MAG_02__testmultiplegenomes.RAST.CDS.2586 or Paraburkholderia_fungorum_MAG_02__testmultiplegenomes.RAST.CDS.5970 or Paraburkholderia_fungorum_MAG_02__testmultiplegenomes.RAST.CDS.6136 or Paraburkholderia_fungorum_MAG_02__testmultiplegenomes.RAST.CDS.3727 or Paraburkholderia_fungorum_MAG_02__testmultiplegenomes.RAST.CDS.1052 or Paraburkholderia_fungorum_MAG_02__testmultiplegenomes.RAST.CDS.4423) or Paraburkholderia_fungorum_MAG_02__testmultiplegenomes.RAST.CDS.5064.
- 3-Oxooctanoyl-CoA + H+ + NADH <-> (S)-3-Hydroxyoctanoyl-CoA + NAD+ in the cytosol. 3-hydroxyacyl-CoA dehydrogenase (3-oxooctanoyl-CoA) (EC 1.1.1.211, 1.1.1.35), encoded by Paraburkholderia_fungorum_MAG_02__testmultiplegenomes.RAST.CDS.5064.
- (S)-3-Hydroxyoctanoyl-CoA <-> H2O + trans-Oct-2-enoyl-CoA in the cytosol. 3-hydroxyacyl-CoA dehydratase (3-hydroxyoctanoyl-CoA) (EC 4.2.1.17, 4.2.1.74), encoded by (Paraburkholderia_fungorum_MAG_02__testmultiplegenomes.RAST.CDS.6000 or Paraburkholderia_fungorum_MAG_02__testmultiplegenomes.RAST.CDS.3670 or Paraburkholderia_fungorum_MAG_02__testmultiplegenomes.RAST.CDS.952 or Paraburkholderia_fungorum_MAG_02__testmultiplegenomes.RAST.CDS.5985 or Paraburkholderia_fungorum_MAG_02__testmultiplegenomes.RAST.CDS.2586 or Paraburkholderia_fungorum_MAG_02__testmultiplegenomes.RAST.CDS.4398 or Paraburkholderia_fungorum_MAG_02__testmultiplegenomes.RAST.CDS.5200 or Paraburkholderia_fungorum_MAG_02__testmultiplegenomes.RAST.CDS.1052 or Paraburkholderia_fungorum_MAG_02__testmultiplegenomes.RAST.CDS.6952 or Paraburkholderia_fungorum_MAG_02__testmultiplegenomes.RAST.CDS.6189 or Paraburkholderia_fungorum_MAG_02__testmultiplegenomes.RAST.CDS.3981 or Paraburkholderia_fungorum_MAG_02__testmultiplegenomes.RAST.CDS.6139 or Paraburkholderia_fungorum_MAG_02__testmultiplegenomes.RAST.CDS.8657 or Paraburkholderia_fungorum_MAG_02__testmultiplegenomes.RAST.CDS.4394 or Paraburkholderia_fungorum_MAG_02__testmultiplegenomes.RAST.CDS.5062 or Paraburkholderia_fungorum_MAG_02__testmultiplegenomes.RAST.CDS.3966) or Paraburkholderia_fungorum_MAG_02__testmultiplegenomes.RAST.CDS.7261.
- FAD + Octanoyl-CoA (n-C8:0CoA) <-> FADH2 + trans-Oct-2-enoyl-CoA in the cytosol. acyl-CoA dehydrogenase (octanoyl-CoA) (EC 1.3.3.6, 1.3.8.7, 1.3.8.8), encoded by Paraburkholderia_fungorum_MAG_02__testmultiplegenomes.RAST.CDS.8681 or (Paraburkholderia_fungorum_MAG_02__testmultiplegenomes.RAST.CDS.668 or Paraburkholderia_fungorum_MAG_02__testmultiplegenomes.RAST.CDS.2590 or Paraburkholderia_fungorum_MAG_02__testmultiplegenomes.RAST.CDS.6031 or Paraburkholderia_fungorum_MAG_02__testmultiplegenomes.RAST.CDS.953 or Paraburkholderia_fungorum_MAG_02__testmultiplegenomes.RAST.CDS.5945 or Paraburkholderia_fungorum_MAG_02__testmultiplegenomes.RAST.CDS.419 or Paraburkholderia_fungorum_MAG_02__testmultiplegenomes.RAST.CDS.4445 or Paraburkholderia_fungorum_MAG_02__testmultiplegenomes.RAST.CDS.5984 or Paraburkholderia_fungorum_MAG_02__testmultiplegenomes.RAST.CDS.5895 or Paraburkholderia_fungorum_MAG_02__testmultiplegenomes.RAST.CDS.2179 or Paraburkholderia_fungorum_MAG_02__testmultiplegenomes.RAST.CDS.8225 or Paraburkholderia_fungorum_MAG_02__testmultiplegenomes.RAST.CDS.1288 or Paraburkholderia_fungorum_MAG_02__testmultiplegenomes.RAST.CDS.983 or Paraburkholderia_fungorum_MAG_02__testmultiplegenomes.RAST.CDS.5558 or Paraburkholderia_fungorum_MAG_02__testmultiplegenomes.RAST.CDS.1273 or Paraburkholderia_fungorum_MAG_02__testmultiplegenomes.RAST.CDS.7650 or Paraburkholderia_fungorum_MAG_02__testmultiplegenomes.RAST.CDS.3959) or (Paraburkholderia_fungorum_MAG_02__testmultiplegenomes.RAST.CDS.3958 or Paraburkholderia_fungorum_MAG_02__testmultiplegenomes.RAST.CDS.5987 or Paraburkholderia_fungorum_MAG_02__testmultiplegenomes.RAST.CDS.3963 or Paraburkholderia_fungorum_MAG_02__testmultiplegenomes.RAST.CDS.2595 or Paraburkholderia_fungorum_MAG_02__testmultiplegenomes.RAST.CDS.1053).
- H+ + NADH + trans-Oct-2-enoyl-CoA -> NAD+ + Octanoyl-CoA (n-C8:0CoA) in the cytosol. acyl-CoA dehydrogenase (octanoyl-CoA), reversed, encoded by Paraburkholderia_fungorum_MAG_02__testmultiplegenomes.RAST.CDS.5986.
- 3-Oxodecanoyl-CoA + H+ + NADH <-> (S)-3-Hydroxydecanoyl-CoA + NAD+ in the cytosol. 3-hydroxyacyl-CoA dehydrogenase (3-oxodecanoyl-CoA) (EC 1.1.1.211, 1.1.1.35), encoded by Paraburkholderia_fungorum_MAG_02__testmultiplegenomes.RAST.CDS.5064.
- (S)-3-Hydroxydecanoyl-CoA <-> trans-Dec-2-enoyl-CoA + H2O in the cytosol. 3-hydroxyacyl-CoA dehydratase (3-hydroxydecanoyl-CoA) (EC 4.2.1.17, 4.2.1.74), encoded by (Paraburkholderia_fungorum_MAG_02__testmultiplegenomes.RAST.CDS.3981 or Paraburkholderia_fungorum_MAG_02__testmultiplegenomes.RAST.CDS.6189 or Paraburkholderia_fungorum_MAG_02__testmultiplegenomes.RAST.CDS.6139 or Paraburkholderia_fungorum_MAG_02__testmultiplegenomes.RAST.CDS.8657 or Paraburkholderia_fungorum_MAG_02__testmultiplegenomes.RAST.CDS.4398 or Paraburkholderia_fungorum_MAG_02__testmultiplegenomes.RAST.CDS.1052 or Paraburkholderia_fungorum_MAG_02__testmultiplegenomes.RAST.CDS.5200 or Paraburkholderia_fungorum_MAG_02__testmultiplegenomes.RAST.CDS.6952 or Paraburkholderia_fungorum_MAG_02__testmultiplegenomes.RAST.CDS.952 or Paraburkholderia_fungorum_MAG_02__testmultiplegenomes.RAST.CDS.5985 or Paraburkholderia_fungorum_MAG_02__testmultiplegenomes.RAST.CDS.2586 or Paraburkholderia_fungorum_MAG_02__testmultiplegenomes.RAST.CDS.6000 or Paraburkholderia_fungorum_MAG_02__testmultiplegenomes.RAST.CDS.3670 or Paraburkholderia_fungorum_MAG_02__testmultiplegenomes.RAST.CDS.3966 or Paraburkholderia_fungorum_MAG_02__testmultiplegenomes.RAST.CDS.4394 or Paraburkholderia_fungorum_MAG_02__testmultiplegenomes.RAST.CDS.5062) or Paraburkholderia_fungorum_MAG_02__testmultiplegenomes.RAST.CDS.7261.
- Decanoyl-CoA (n-C10:0CoA) + FAD <-> trans-Dec-2-enoyl-CoA + FADH2 in the cytosol. acyl-CoA dehydrogenase (decanoyl-CoA) (EC 1.3.99.3), encoded by Paraburkholderia_fungorum_MAG_02__testmultiplegenomes.RAST.CDS.8681 or (Paraburkholderia_fungorum_MAG_02__testmultiplegenomes.RAST.CDS.3959 or Paraburkholderia_fungorum_MAG_02__testmultiplegenomes.RAST.CDS.1273 or Paraburkholderia_fungorum_MAG_02__testmultiplegenomes.RAST.CDS.7650 or Paraburkholderia_fungorum_MAG_02__testmultiplegenomes.RAST.CDS.5558 or Paraburkholderia_fungorum_MAG_02__testmultiplegenomes.RAST.CDS.983 or Paraburkholderia_fungorum_MAG_02__testmultiplegenomes.RAST.CDS.1288 or Paraburkholderia_fungorum_MAG_02__testmultiplegenomes.RAST.CDS.8225 or Paraburkholderia_fungorum_MAG_02__testmultiplegenomes.RAST.CDS.2179 or Paraburkholderia_fungorum_MAG_02__testmultiplegenomes.RAST.CDS.5895 or Paraburkholderia_fungorum_MAG_02__testmultiplegenomes.RAST.CDS.5984 or Paraburkholderia_fungorum_MAG_02__testmultiplegenomes.RAST.CDS.4445 or Paraburkholderia_fungorum_MAG_02__testmultiplegenomes.RAST.CDS.419 or Paraburkholderia_fungorum_MAG_02__testmultiplegenomes.RAST.CDS.5945 or Paraburkholderia_fungorum_MAG_02__testmultiplegenomes.RAST.CDS.6031 or Paraburkholderia_fungorum_MAG_02__testmultiplegenomes.RAST.CDS.953 or Paraburkholderia_fungorum_MAG_02__testmultiplegenomes.RAST.CDS.2590 or Paraburkholderia_fungorum_MAG_02__testmultiplegenomes.RAST.CDS.668) or (Paraburkholderia_fungorum_MAG_02__testmultiplegenomes.RAST.CDS.2595 or Paraburkholderia_fungorum_MAG_02__testmultiplegenomes.RAST.CDS.1053 or Paraburkholderia_fungorum_MAG_02__testmultiplegenomes.RAST.CDS.3963 or Paraburkholderia_fungorum_MAG_02__testmultiplegenomes.RAST.CDS.5987 or Paraburkholderia_fungorum_MAG_02__testmultiplegenomes.RAST.CDS.3958).
- trans-Dec-2-enoyl-CoA + H+ + NADH -> Decanoyl-CoA (n-C10:0CoA) + NAD+ in the cytosol. acyl-CoA dehydrogenase (decanoyl-CoA), reversed, encoded by Paraburkholderia_fungorum_MAG_02__testmultiplegenomes.RAST.CDS.5986.
- 3-Oxododecanoyl-CoA + H+ + NADH <-> (S)-3-Hydroxydodecanoyl-CoA + NAD+ in the cytosol. 3-hydroxyacyl-CoA dehydrogenase (3-oxododecanoyl-CoA) (EC 1.1.1.211, 1.1.1.35), encoded by Paraburkholderia_fungorum_MAG_02__testmultiplegenomes.RAST.CDS.5064.
- (S)-3-Hydroxydodecanoyl-CoA <-> trans-Dodec-2-enoyl-CoA + H2O in the cytosol. 3-hydroxyacyl-CoA dehydratase (3-hydroxydodecanoyl-CoA) (EC 4.2.1.17, 4.2.1.74), encoded by (Paraburkholderia_fungorum_MAG_02__testmultiplegenomes.RAST.CDS.3966 or Paraburkholderia_fungorum_MAG_02__testmultiplegenomes.RAST.CDS.5062 or Paraburkholderia_fungorum_MAG_02__testmultiplegenomes.RAST.CDS.4394 or Paraburkholderia_fungorum_MAG_02__testmultiplegenomes.RAST.CDS.8657 or Paraburkholderia_fungorum_MAG_02__testmultiplegenomes.RAST.CDS.6139 or Paraburkholderia_fungorum_MAG_02__testmultiplegenomes.RAST.CDS.6189 or Paraburkholderia_fungorum_MAG_02__testmultiplegenomes.RAST.CDS.3981 or Paraburkholderia_fungorum_MAG_02__testmultiplegenomes.RAST.CDS.5200 or Paraburkholderia_fungorum_MAG_02__testmultiplegenomes.RAST.CDS.1052 or Paraburkholderia_fungorum_MAG_02__testmultiplegenomes.RAST.CDS.6952 or Paraburkholderia_fungorum_MAG_02__testmultiplegenomes.RAST.CDS.4398 or Paraburkholderia_fungorum_MAG_02__testmultiplegenomes.RAST.CDS.2586 or Paraburkholderia_fungorum_MAG_02__testmultiplegenomes.RAST.CDS.5985 or Paraburkholderia_fungorum_MAG_02__testmultiplegenomes.RAST.CDS.952 or Paraburkholderia_fungorum_MAG_02__testmultiplegenomes.RAST.CDS.3670 or Paraburkholderia_fungorum_MAG_02__testmultiplegenomes.RAST.CDS.6000) or Paraburkholderia_fungorum_MAG_02__testmultiplegenomes.RAST.CDS.7261.
- Dodecanoyl-CoA (n-C12:0CoA) + FAD <-> trans-Dodec-2-enoyl-CoA + FADH2 in the cytosol. acyl-CoA dehydrogenase (dodecanoyl-CoA) (EC 1.3.3.6, 1.3.8.7, 1.3.8.8), encoded by Paraburkholderia_fungorum_MAG_02__testmultiplegenomes.RAST.CDS.8681 or (Paraburkholderia_fungorum_MAG_02__testmultiplegenomes.RAST.CDS.3959 or Paraburkholderia_fungorum_MAG_02__testmultiplegenomes.RAST.CDS.7650 or Paraburkholderia_fungorum_MAG_02__testmultiplegenomes.RAST.CDS.1273 or Paraburkholderia_fungorum_MAG_02__testmultiplegenomes.RAST.CDS.5558 or Paraburkholderia_fungorum_MAG_02__testmultiplegenomes.RAST.CDS.983 or Paraburkholderia_fungorum_MAG_02__testmultiplegenomes.RAST.CDS.1288 or Paraburkholderia_fungorum_MAG_02__testmultiplegenomes.RAST.CDS.8225 or Paraburkholderia_fungorum_MAG_02__testmultiplegenomes.RAST.CDS.2179 or Paraburkholderia_fungorum_MAG_02__testmultiplegenomes.RAST.CDS.5895 or Paraburkholderia_fungorum_MAG_02__testmultiplegenomes.RAST.CDS.5984 or Paraburkholderia_fungorum_MAG_02__testmultiplegenomes.RAST.CDS.4445 or Paraburkholderia_fungorum_MAG_02__testmultiplegenomes.RAST.CDS.5945 or Paraburkholderia_fungorum_MAG_02__testmultiplegenomes.RAST.CDS.419 or Paraburkholderia_fungorum_MAG_02__testmultiplegenomes.RAST.CDS.953 or Paraburkholderia_fungorum_MAG_02__testmultiplegenomes.RAST.CDS.6031 or Paraburkholderia_fungorum_MAG_02__testmultiplegenomes.RAST.CDS.2590 or Paraburkholderia_fungorum_MAG_02__testmultiplegenomes.RAST.CDS.668) or (Paraburkholderia_fungorum_MAG_02__testmultiplegenomes.RAST.CDS.5987 or Paraburkholderia_fungorum_MAG_02__testmultiplegenomes.RAST.CDS.3958 or Paraburkholderia_fungorum_MAG_02__testmultiplegenomes.RAST.CDS.1053 or Paraburkholderia_fungorum_MAG_02__testmultiplegenomes.RAST.CDS.2595 or Paraburkholderia_fungorum_MAG_02__testmultiplegenomes.RAST.CDS.3963).
- trans-Dodec-2-enoyl-CoA + H+ + NADH -> Dodecanoyl-CoA (n-C12:0CoA) + NAD+ in the cytosol. acyl-CoA dehydrogenase (dodecanoyl-CoA), reversed, encoded by Paraburkholderia_fungorum_MAG_02__testmultiplegenomes.RAST.CDS.5986.
- 3-Oxotetradecanoyl-CoA + H+ + NADH <-> (S)-3-Hydroxytetradecanoyl-CoA + NAD+ in the cytosol. 3-hydroxyacyl-CoA dehydrogenase (3-oxotetradecanoyl-CoA) (EC 1.1.1.211, 1.1.1.35), encoded by Paraburkholderia_fungorum_MAG_02__testmultiplegenomes.RAST.CDS.5064.
- 3-oxopalmitoyl-CoA(4-) + H+ + NADH <-> (S)-3-Hydroxyhexadecanoyl-CoA + NAD+ in the cytosol. 3-hydroxyacyl-CoA dehydrogenase (3-oxohexadecanoyl-CoA) (EC 1.1.1.211, 1.1.1.35), encoded by Paraburkholderia_fungorum_MAG_02__testmultiplegenomes.RAST.CDS.5064.
- (3S)-3-Hydroxyadipyl-CoA + NAD+ -> H+ + NADH + 3-Oxoadipyl-CoA in the cytosol. 3-hydroxyadipyl-CoA dehydrogenase (NADH) (EC 1.1.1.157, 1.1.1.35), encoded by Paraburkholderia_fungorum_MAG_02__testmultiplegenomes.RAST.CDS.5970 or Paraburkholderia_fungorum_MAG_02__testmultiplegenomes.RAST.CDS.2586 or Paraburkholderia_fungorum_MAG_02__testmultiplegenomes.RAST.CDS.6136 or Paraburkholderia_fungorum_MAG_02__testmultiplegenomes.RAST.CDS.3727 or Paraburkholderia_fungorum_MAG_02__testmultiplegenomes.RAST.CDS.4423 or Paraburkholderia_fungorum_MAG_02__testmultiplegenomes.RAST.CDS.1052.
- Acetyl-ACP + H+ + Malonyl-[acyl-carrier protein] -> acyl carrier protein + Acetoacetyl-ACP + CO2 in the cytosol. beta-ketoacyl-ACP synthase (EC 2.3.1.-, 2.3.1.179, 2.3.1.180), encoded by Paraburkholderia_fungorum_MAG_02__testmultiplegenomes.RAST.CDS.5142 or Paraburkholderia_fungorum_MAG_02__testmultiplegenomes.RAST.CDS.5141 or Paraburkholderia_fungorum_MAG_02__testmultiplegenomes.RAST.CDS.3137 or Paraburkholderia_fungorum_MAG_02__testmultiplegenomes.RAST.CDS.5138 or Paraburkholderia_fungorum_MAG_02__testmultiplegenomes.RAST.CDS.5127.
- Acetoacetyl-ACP + H+ + NADPH <-> (3R)-3-Hydroxyacyl-[acyl-carrier protein] + NADP+ in the cytosol. 3-oxoacyl-[acyl-carrier-protein] reductase (n-C4:0) (EC 1.1.1.100), encoded by Paraburkholderia_fungorum_MAG_02__testmultiplegenomes.RAST.CDS.5140 or Paraburkholderia_fungorum_MAG_02__testmultiplegenomes.RAST.CDS.3140 or (Paraburkholderia_fungorum_MAG_02__testmultiplegenomes.RAST.CDS.5947 or Paraburkholderia_fungorum_MAG_02__testmultiplegenomes.RAST.CDS.945).
- (3R)-3-Hydroxyacyl-[acyl-carrier protein] -> But-2-enoyl-[acyl-carrier protein] + H2O in the cytosol. 3-hydroxyacyl-[acyl-carrier-protein] dehydratase (n-C4:0) (EC 4.2.1.58), encoded by Paraburkholderia_fungorum_MAG_02__testmultiplegenomes.RAST.CDS.8080.

Subsystem: Fatty acid synthesis